One subsystem of Path2Models BMID000000141591, a genome-scale metabolic model of Rickettsia montanensis (strain OSU 85-930): 4 reactions and 4 genes.
The model assigns no subsystems; reactions are grouped by the KEGG pathway of their KEGG reaction, so a group may be only a fragment of its pathway. Arrows are two-way because the pipeline did not curate directions.

- CoA + acetoacetyl-CoA(4-) <=> 2 acetyl-CoA(4-) in the intracellular. Acetyl-CoA:acetyl-CoA C-acetyltransferase (EC 2.3.1.16, 2.3.1.9), encoded by MCI_02925.
- Dimethylallyl diphosphate <=> Isopentenyl diphosphate in the intracellular. Isopentenyl-diphosphate delta3-delta2-isomerase (EC 5.3.3.2), encoded by MCI_00875.
- Farnesyl diphosphate + 8 Isopentenyl diphosphate <=> 8 diphosphate(3-) + Undecaprenyl diphosphate in the intracellular. (2E,6E)-farnesyl-diphosphate:isopentenyl-diphosphate cistransferase (adding 8 isopentenyl units) (EC 2.5.1.31), encoded by MCI_00065.
- Farnesyl diphosphate + 5 Isopentenyl diphosphate <=> 5 diphosphate(3-) + all-trans-Octaprenyl diphosphate in the intracellular. (2E,6E)-farnesyl-diphosphate:isopentenyl-diphosphate farnesyltranstransferase (adding 5 isopentenyl units) (EC 2.5.1.90), encoded by MCI_01120.

Genes: MCI_02925, MCI_00875, MCI_00065, MCI_01120

Subsystem: Terpenoid backbone biosynthesis